A KEGG organism pathway
Organism: Jatrophihabitans cynanchi (Prokaryotes > Bacteria > Actinomycetota > Jatrophihabitans)
Derived from the reference map by orthology, which does not show that the pathway is active here.
Only part of this genome's gene assignments is listed here.

Reaction sequence 1 (genes listed for only part of it)
1) Toluene => Benzyl alcohol. Reaction R02550.
2) Benzyl alcohol => Benzaldehyde. Benzyl alcohol + NAD+ <=> Benzaldehyde + NADH + H+ (R01763, EC 1.1.1.90). Catalysed by aryl-alcohol dehydrogenase: M6B22_10205.
3) Benzaldehyde => Benzoate. Benzaldehyde + NAD+ + H2O <=> Benzoate + NADH + H+ (R01419, EC 1.2.1.28). Catalysed by benzaldehyde dehydrogenase (NAD): M6B22_19350.

Further reactions
  3-Hydroxybenzaldehyde => 3-Hydroxybenzoate. 3-Hydroxybenzaldehyde + NAD+ + H2O <=> 3-Hydroxybenzoate + NADH + H+ (R07667, EC 1.2.1.28). Catalysed by benzaldehyde dehydrogenase (NAD): M6B22_19350.
  4-Hydroxybenzaldehyde => 4-Hydroxybenzoate. 4-Hydroxybenzaldehyde + NAD+ + H2O <=> 4-Hydroxybenzoate + NADH + H+ (R01293, EC 1.2.1.28). Catalysed by benzaldehyde dehydrogenase (NAD): M6B22_19350.
  3-Chloro-2-methyldienelactone => 3-Chloro-2-methylmaleylacetate. 3-Chloro-2-methyldienelactone + H2O <=> 3-Chloro-2-methylmaleylacetate (R09220, EC 3.1.1.45). Catalysed by carboxymethylenebutenolidase: M6B22_18020.
  2-Chloro-5-methyl-cis-dienelactone => 2-Chloro-5-methylmaleylacetate. 2-Chloro-5-methyl-cis-dienelactone + H2O <=> 2-Chloro-5-methylmaleylacetate (R09222, EC 3.1.1.45). Catalysed by carboxymethylenebutenolidase: M6B22_18020.

The pathway described above: Toluene degradation - Jatrophihabitans cynanchi
KEGG pathway jcy00623
Class: Metabolism > Xenobiotics biodegradation and metabolism
